A KEGG organism pathway
Organism: Dokdonella koreensis (Prokaryotes > Bacteria > other Gammaproteobacteria > Dokdonella)
The steps and any description are KEGG's general ones. This genome's genes are matched to them by orthology.

Reaction sequence 1
1) Pyruvate + Thiamin diphosphate => 2-(alpha-Hydroxyethyl)thiamine diphosphate. Pyruvate + Thiamin diphosphate <=> 2-(alpha-Hydroxyethyl)thiamine diphosphate + CO2 (R00014, EC 1.2.4.1). Catalysed by pyruvate dehydrogenase E1 component: I596_2953.
2) 2-(alpha-Hydroxyethyl)thiamine diphosphate + Enzyme N6-(lipoyl)lysine <=> [Dihydrolipoyllysine-residue acetyltransferase] S-acetyldihydrolipoyllysine + Thiamin diphosphate (R03270, EC 1.2.4.1). Catalysed by pyruvate dehydrogenase E1 component: I596_2953.
3) [Dihydrolipoyllysine-residue acetyltransferase] S-acetyldihydrolipoyllysine <=> Acetyl-CoA + Enzyme N6-(dihydrolipoyl)lysine. Acetyl-CoA + Enzyme N6-(dihydrolipoyl)lysine <=> CoA + [Dihydrolipoyllysine-residue acetyltransferase] S-acetyldihydrolipoyllysine (R02569, EC 2.3.1.12). Catalysed by pyruvate dehydrogenase E2 component (dihydrolipoyllysine-residue acetyltransferase): I596_1432.
Alternative to steps 1-3: Pyruvate => Acetyl-CoA. Pyruvate + CoA + NAD+ <=> Acetyl-CoA + CO2 + NADH + H+ (R00209, EC 1.2.1.104). Catalysed by pyruvate dehydrogenase E1 component: I596_2953; dihydrolipoyl dehydrogenase: I596_1435, I596_3130; pyruvate dehydrogenase E2 component (dihydrolipoyllysine-residue acetyltransferase): I596_1432.
4) Enzyme N6-(dihydrolipoyl)lysine <=> Enzyme N6-(lipoyl)lysine. Enzyme N6-(dihydrolipoyl)lysine + NAD+ <=> Enzyme N6-(lipoyl)lysine + NADH + H+ (R07618, EC 1.8.1.4). Catalysed by dihydrolipoyl dehydrogenase: I596_1435, I596_3130.

Reaction sequence 2
1) Phosphoenolpyruvate + CO2 => Oxaloacetate. Orthophosphate + Oxaloacetate <=> H2O + Phosphoenolpyruvate + CO2 (R00345, EC 4.1.1.31). Catalysed by phosphoenolpyruvate carboxylase: I596_2920.
2) Oxaloacetate <=> (S)-Malate. (S)-Malate + NAD+ <=> Oxaloacetate + NADH + H+ (R00342, EC 1.1.1.37). Catalysed by malate dehydrogenase: I596_3073.

Further reactions
(S)-Malate <=> Pyruvate + CO2. (S)-Malate + NADP+ <=> Pyruvate + CO2 + NADPH + H+ (R00216, EC 1.1.1.40). Catalysed by malate dehydrogenase (oxaloacetate-decarboxylating)(NADP+): I596_2947.
Pyruvate <=> Phosphoenolpyruvate. ATP + Pyruvate + H2O <=> AMP + Phosphoenolpyruvate + Orthophosphate (R00199, EC 2.7.9.2). Catalysed by pyruvate, water dikinase: I596_1874.
Phosphoenolpyruvate => Pyruvate. ATP + Pyruvate <=> ADP + Phosphoenolpyruvate (R00200, EC 2.7.1.40). Catalysed by pyruvate kinase: I596_961.
Acetyl phosphate => Acetate. Acetyl phosphate + H2O <=> Acetate + Orthophosphate (R00317, EC 3.6.1.7). Catalysed by acylphosphatase: I596_2664.
Acetate <=> Acetyl adenylate. ATP + Acetate <=> Diphosphate + Acetyl adenylate (R00316, EC 6.2.1.1). Catalysed by acetyl-CoA synthetase: I596_72.
Acetyl adenylate <=> Acetyl-CoA. Acetyl adenylate + CoA <=> AMP + Acetyl-CoA (R00236, EC 6.2.1.1). Catalysed by acetyl-CoA synthetase: I596_72.
Acetyl-CoA => Acetoacetyl-CoA. 2 Acetyl-CoA <=> CoA + Acetoacetyl-CoA (R00238, EC 2.3.1.9). Catalysed by acetyl-CoA C-acetyltransferase: I596_1162, I596_135.
Acetyl-CoA => (S)-Malate. (S)-Malate + CoA <=> Acetyl-CoA + H2O + Glyoxylate (R00472, EC 2.3.3.9). Catalysed by malate synthase: I596_84.
Acetyl-CoA => Malonyl-CoA. ATP + Acetyl-CoA + HCO3- <=> ADP + Orthophosphate + Malonyl-CoA (R00742, EC 6.4.1.2). Catalysed by acetyl-CoA carboxylase, biotin carboxylase subunit: I596_402; acetyl-CoA carboxylase carboxyl transferase subunit alpha: I596_905; acetyl-CoA carboxylase carboxyl transferase subunit beta: I596_1964; acetyl-CoA carboxylase biotin carboxyl carrier protein: I596_401.
Acetyl-CoA => alpha-Isopropylmalate. alpha-Isopropylmalate + CoA <=> Acetyl-CoA + 3-Methyl-2-oxobutanoic acid + H2O (R01213, EC 2.3.3.13). Catalysed by 2-isopropylmalate synthase: I596_125.
Phosphoenolpyruvate => Pyruvate. Nucleoside triphosphate + Pyruvate <=> NDP + Phosphoenolpyruvate (R02320, EC 2.7.1.40). Catalysed by pyruvate kinase: I596_961.
Oxaloacetate <=> Phosphoenolpyruvate. GTP + Oxaloacetate <=> GDP + Phosphoenolpyruvate + CO2 (R00431, EC 4.1.1.32). Catalysed by phosphoenolpyruvate carboxykinase (GTP): I596_2341.
Oxaloacetate <=> Phosphoenolpyruvate. ITP + Oxaloacetate <=> IDP + Phosphoenolpyruvate + CO2 (R00726, EC 4.1.1.32). Catalysed by phosphoenolpyruvate carboxykinase (GTP): I596_2341.
(S)-Malate <=> Fumarate. (S)-Malate <=> Fumarate + H2O (R01082, EC 4.2.1.2). Catalysed by fumarate hydratase, class II: I596_2548.
Ethanol <=> Acetaldehyde. Ethanol + NADP+ <=> Acetaldehyde + NADPH + H+ (R00746, EC 1.1.1.2). Catalysed by alcohol dehydrogenase (NADP+): I596_663.
Acetaldehyde <=> Acetate. Acetaldehyde + NADP+ + H2O <=> Acetate + NADPH + H+ (R00711, EC 1.2.1.-). Catalysed by aldehyde dehydrogenase: I596_983.
Ethanol <=> Acetaldehyde. Ethanol + NAD+ <=> Acetaldehyde + NADH + H+ (R00754, EC 1.1.1.1). Catalysed by S-(hydroxymethyl)glutathione dehydrogenase / alcohol dehydrogenase: I596_2121; alcohol dehydrogenase, propanol-preferring: I596_1749.
(R)-S-Lactoylglutathione => (R)-Lactate. (R)-S-Lactoylglutathione + H2O <=> Glutathione + (R)-Lactate (R01736, EC 3.1.2.6). Catalysed by hydroxyacylglutathione hydrolase: I596_2129.
Methylglyoxal => Pyruvate. Methylglyoxal + NAD+ + H2O <=> Pyruvate + NADH + H+ (R00203, EC 1.2.1.22). Catalysed by lactaldehyde dehydrogenase / glycolaldehyde dehydrogenase: I596_889.
(S)-Lactaldehyde => (S)-Lactate. (S)-Lactaldehyde + NAD+ + H2O <=> (S)-Lactate + NADH + H+ (R01446, EC 1.2.1.22). Catalysed by lactaldehyde dehydrogenase / glycolaldehyde dehydrogenase: I596_889.
(R)-S-Lactoylglutathione <=> Methylglyoxal. (R)-S-Lactoylglutathione <=> Glutathione + Methylglyoxal (R02530, EC 4.4.1.5). Catalysed by lactoylglutathione lyase: I596_1674.
Ethanol <=> Acetaldehyde. Ethanol + 2 Ferricytochrome c <=> 2 Ferrocytochrome c + Acetaldehyde + 2 H+ (R05198, EC 1.1.2.8). Catalysed by alcohol dehydrogenase (cytochrome c): I596_887.
Ethanol <=> Acetaldehyde. Ethanol + 2 Ferricytochrome cL <=> Acetaldehyde + 2 Ferrocytochrome cL + 2 H+ (R09127, EC 1.1.2.7). Catalysed by methanol dehydrogenase (cytochrome c) subunit 1: I596_1067; methanol dehydrogenase (cytochrome c) subunit 2: I596_1064.

Other genes on the map
I596_1672: Lactate dehydrogenase-like oxidoreductase [K00090; EC 1.1.1.79, 1.1.1.81, 1.1.1.215]

This pathway is Pyruvate metabolism - Dokdonella koreensis.
KEGG pathway dko00620
Class: Metabolism > Carbohydrate metabolism

Modules complete in this genome
CAM (Crassulacean acid metabolism), dark (M00168)
Pyruvate oxidation, pyruvate => acetyl-CoA (M00307)
